Molybdopterin biosynthesis in Saonia flava

Class: Cofactor biosynthesis. Proteins placed by automatic annotation (unreviewed entries).

Member: molybdopterin molybdotransferase (EC 2.10.1.1). Genes: GGR42_000330 (A0A846QP22)
  adenylyl-molybdopterin + molybdate = Mo-molybdopterin + AMP + H(+) [RHEA:35047]
Member: GTP 3',8-cyclase (EC 4.1.99.22). Genes: GGR42_000327 (A0A846QWA7)
  GTP + AH2 + S-adenosyl-L-methionine = (8S)-3',8-cyclo-7,8-dihydroguanosine 5'-triphosphate + 5'-deoxyadenosine + L-methionine + A + H(+) [RHEA:49576]
Other members. Genes: GGR42_003307 (A0A846QV58)
